PpGpp biosynthesis in Exobacillus caeni

Class: Purine metabolism. Proteins placed by automatic annotation (unreviewed entries).

Sub-pathway: ppGpp from GTP
Step 1 of 2: GTP diphosphokinase (EC 2.7.6.5). Genes: FCL54_02955 (A0A5R9FAK8)
  GTP + ATP = guanosine 3'-diphosphate 5'-triphosphate + AMP [RHEA:22088]

Not placed at a step:
Other members. Genes: FCL54_21190 (A0A5R9EVQ2), FCL54_08200 (A0A5R9FAA3)
